# Photosynthesis > photophosphorylation > photosystem II > repair and reassembly cycle > repair factor (PPL1)

Organism: Musa acuminata
Source: MapMan bin assignment (PLAZA 5.0)

Genes assigned to this bin (1):
- Ma07_g19500

Identifier: 1.1.1.4.4
Parent bin: Photosynthesis > photophosphorylation > photosystem II > repair and reassembly cycle
